Exopolysaccharide biosynthesis - Luteolibacter luteus
KEGG pathway luo00543
Organism: Luteolibacter luteus (Prokaryotes > Bacteria > Verrucomicrobiota > Luteolibacter)
Projected from a reference pathway through KEGG orthologs, so not all of it need apply to this organism.
Class: Metabolism > Glycan biosynthesis and metabolism

[Genes]
- HHL09_00380: glycosyltransferase family 4 protein [K03208]
- HHL09_23010: glycosyltransferase family 4 protein [K03208]
- HHL09_00330: putative colanic acid biosynthesis acetyltransferase [K03818; EC 2.3.1.-]
- HHL09_00385: hypothetical protein [K02851; EC 2.7.8.33, 2.7.8.35]
- HHL09_25135: MBOAT family protein [K19294]
- HHL09_14655: MBOAT family protein [K19294]
- HHL09_18405: MBOAT family protein [K19294]
- HHL09_18410: MBOAT family protein [K19294]
- HHL09_01930: serine acetyltransferase [K00640; EC 2.3.1.30]
- cysE (HHL09_04610): serine O-acetyltransferase [K00640; EC 2.3.1.30]
- HHL09_00255: acyltransferase [K16568]
- HHL09_15130: UDP-N-acetylglucosamine--LPS N-acetylglucosamine transferase [K25903]
- HHL09_15135: hypothetical protein [K25904]
